Organism: Chitinophaga terrae (ex Kim and Jung 2007). Proteins placed by automatic annotation (unreviewed entries).

Member: acyl phosphate:glycerol-3-phosphate acyltransferase (EC 2.3.1.275). Genes: plsY (SAMN05660909_02382, A0A1H4C174)
  an acyl phosphate + sn-glycerol 3-phosphate = a 1-acyl-sn-glycero-3-phosphate + phosphate [RHEA:34075]
Member: phosphate acyltransferase (EC 2.3.1.274). Genes: plsX (SAMN05660909_00212, A0A1H3X2P9)
  a fatty acyl-[ACP] + phosphate = an acyl phosphate + holo-[ACP] [RHEA:42292]

Pathway: phospholipid metabolism (lipid metabolism) in Chitinophaga terrae (ex Kim and Jung 2007).
